Organism: Nocardioides seonyuensis. Proteins placed by automatic annotation (unreviewed entries).

Sub-pathway: L-leucine from 3-methyl-2-oxobutanoate
Step 1 of 4: 2-isopropylmalate synthase (EC 2.3.3.13). Genes: leuA (EXE58_14865, A0A4P7IGY7)
  3-methyl-2-oxobutanoate + acetyl-CoA + H2O = (2S)-2-isopropylmalate + CoA + H(+) [RHEA:21524]
Step 2 of 4: 3-isopropylmalate dehydratase (EC 4.2.1.33). Genes: leuC (EXE58_01110, A0A4P7IAZ4), leuD (EXE58_01105, A0A4P7IE10)
  (2R,3S)-3-isopropylmalate = (2S)-2-isopropylmalate [RHEA:32287]
Step 3 of 4: 3-isopropylmalate dehydrogenase (EC 1.1.1.85). Genes: leuB (EXE58_01325, A0A4P7ICI4)
  (2R,3S)-3-isopropylmalate + NAD(+) = 4-methyl-2-oxopentanoate + CO2 + NADH [RHEA:32271]
Step 4 of 4: branched-chain-amino-acid transaminase (EC 2.6.1.42). Genes: EXE58_01320 (A0A4V1BLW0)
  L-leucine + 2-oxoglutarate = 4-methyl-2-oxopentanoate + L-glutamate [RHEA:18321]
  L-valine + 2-oxoglutarate = 3-methyl-2-oxobutanoate + L-glutamate [RHEA:24813]
  L-isoleucine + 2-oxoglutarate = (S)-3-methyl-2-oxopentanoate + L-glutamate [RHEA:24801]

Pathway: L-leucine biosynthesis (amino-acid biosynthesis) in Nocardioides seonyuensis.
